# Multi-process regulation > Programmed Cell Death (PCD) system > BON-interacting PCD co-suppressor (BAP)

Organism: Oryza alta
Source: MapMan bin assignment (PLAZA 5.0)

Genes assigned to this bin (1):
- GWHGAZTO098774

Identifier: 27.2.6
Parent bin: Multi-process regulation > Programmed Cell Death (PCD) system
